Cell wall organisation > hemicellulose > arabinogalactan
Chenopodium quinoa, MapMan bin assignment (MapMan store resource 546)

Identifier: 21.2.5
Parent bin: Cell wall organisation > hemicellulose
Child terms with annotated genes: Cell wall organisation > hemicellulose > arabinogalactan > biosynthesis (23); Cell wall organisation > hemicellulose > arabinogalactan > modification (2)

Cell wall organisation > hemicellulose > arabinogalactan > biosynthesis (23):
- aur62030575-ra
- aur62020429-ra
- aur62019522-ra
- aur62013401-ra
- aur62036115-ra
- aur62009777-ra
- aur62018306-ra
- aur62039046-ra
- aur62039112-ra
- aur62021941-ra
- aur62012713-ra
- aur62015786-ra
- aur62023604-ra
- aur62019944-ra
- aur62024278-ra
- aur62005462-ra
- aur62004687-ra
- aur62039222-ra
- aur62007081-ra
- aur62040511-ra
- aur62009148-ra
- aur62004791-ra
- aur62038552-ra

Cell wall organisation > hemicellulose > arabinogalactan > modification (2):
- aur62004010-ra
- aur62040237-ra
